Valine, leucine and isoleucine degradation - Alternaria alternata
KEGG pathway aalt00280
Organism: Alternaria alternata (Eukaryotes > Fungi > Ascomycetes > Dothideomycetes)
Projected from a reference pathway through KEGG orthologs, so not all of it need apply to this organism.
Class: Metabolism > Amino acid metabolism

Leucine degradation, leucine => acetoacetate + acetyl-CoA (module M00036, partly present)
(1) L-Leucine <=> 4-Methyl-2-oxopentanoate. L-Leucine + 2-Oxoglutarate <=> 4-Methyl-2-oxopentanoate + L-Glutamate (R01090, EC 2.6.1.42). Catalysed by branched-chain amino acid aminotransferase: CC77DRAFT_1015420, CC77DRAFT_1019197, CC77DRAFT_1020056, CC77DRAFT_222929.
(2) 4-Methyl-2-oxopentanoate + Enzyme N6-(lipoyl)lysine => [Dihydrolipoyllysine-residue (2-methylpropanoyl)transferase] S-(3-methylbutanoyl)dihydrolipoyllysine. 4-Methyl-2-oxopentanoate + Thiamin diphosphate <=> 3-Methyl-1-hydroxybutyl-ThPP + CO2 (R07601, EC 1.2.4.4). Catalysed by 2-oxoisovalerate dehydrogenase E1 component subunit alpha: CC77DRAFT_1050204; 2-oxoisovalerate dehydrogenase E1 component subunit beta: CC77DRAFT_1053887. Then: 3-Methyl-1-hydroxybutyl-ThPP + Enzyme N6-(lipoyl)lysine <=> [Dihydrolipoyllysine-residue (2-methylpropanoyl)transferase] S-(3-methylbutanoyl)dihydrolipoyllysine + Thiamin diphosphate (R07602, EC 1.2.4.4). Catalysed by 2-oxoisovalerate dehydrogenase E1 component subunit alpha: CC77DRAFT_1050204; 2-oxoisovalerate dehydrogenase E1 component subunit beta: CC77DRAFT_1053887.
(3) [Dihydrolipoyllysine-residue (2-methylpropanoyl)transferase] S-(3-methylbutanoyl)dihydrolipoyllysine => 3-Methylbutanoyl-CoA + Enzyme N6-(dihydrolipoyl)lysine. 3-Methylbutanoyl-CoA + Enzyme N6-(dihydrolipoyl)lysine <=> CoA + [Dihydrolipoyllysine-residue (2-methylpropanoyl)transferase] S-(3-methylbutanoyl)dihydrolipoyllysine (R04097, EC 2.3.1.168). Catalysed by 2-oxoisovalerate dehydrogenase E2 component (dihydrolipoyl transacylase): CC77DRAFT_932219.
(4) Enzyme N6-(dihydrolipoyl)lysine => Enzyme N6-(lipoyl)lysine. Reaction R07618. No gene is listed for this step.
(5) From the product of step 3: 3-Methylbutanoyl-CoA => 3-Methylcrotonyl-CoA. 3-Methylbutanoyl-CoA + FAD <=> 3-Methylcrotonyl-CoA + FADH2 (R04095, EC 1.3.8.4, 1.3.8.7). Catalysed by acyl-CoA dehydrogenase: CC77DRAFT_1097638, CC77DRAFT_948166, CC77DRAFT_991076; isovaleryl-CoA dehydrogenase: CC77DRAFT_1043293.
(6) 3-Methylcrotonyl-CoA => 3-Methylglutaconyl-CoA. ATP + 3-Methylcrotonyl-CoA + HCO3- <=> ADP + Orthophosphate + 3-Methylglutaconyl-CoA (R04138, EC 6.4.1.4). Catalysed by 3-methylcrotonyl-CoA carboxylase alpha subunit: CC77DRAFT_1018541; 3-methylcrotonyl-CoA carboxylase beta subunit: CC77DRAFT_1034211.
(7) 3-Methylglutaconyl-CoA <=> (S)-3-Hydroxy-3-methylglutaryl-CoA. (S)-3-Hydroxy-3-methylglutaryl-CoA <=> 3-Methylglutaconyl-CoA + H2O (R02085, EC 4.2.1.18). Catalysed by methylglutaconyl-CoA hydratase: CC77DRAFT_981455.
(8) (S)-3-Hydroxy-3-methylglutaryl-CoA => Acetoacetate. (S)-3-Hydroxy-3-methylglutaryl-CoA <=> Acetyl-CoA + Acetoacetate (R01360, EC 4.1.3.4). Catalysed by hydroxymethylglutaryl-CoA lyase: CC77DRAFT_445357.

Further reactions
- 3-Methyl-2-oxobutanoic acid + Thiamin diphosphate => 2-Methyl-1-hydroxypropyl-ThPP. 3-Methyl-2-oxobutanoic acid + Thiamin diphosphate <=> 2-Methyl-1-hydroxypropyl-ThPP + CO2 (R07599, EC 1.2.4.4). Catalysed by 2-oxoisovalerate dehydrogenase E1 component subunit alpha: CC77DRAFT_1050204; 2-oxoisovalerate dehydrogenase E1 component subunit beta: CC77DRAFT_1053887.
- 2-Methyl-1-hydroxypropyl-ThPP + Enzyme N6-(lipoyl)lysine <=> [Dihydrolipoyllysine-residue (2-methylpropanoyl)transferase] S-(2-methylpropanoyl)dihydrolipoyllysine + Thiamin diphosphate (R07600, EC 1.2.4.4). Catalysed by 2-oxoisovalerate dehydrogenase E1 component subunit alpha: CC77DRAFT_1050204; 2-oxoisovalerate dehydrogenase E1 component subunit beta: CC77DRAFT_1053887.
- (S)-3-Methyl-2-oxopentanoic acid + Thiamin diphosphate => 2-Methyl-1-hydroxybutyl-ThPP. (S)-3-Methyl-2-oxopentanoic acid + Thiamin diphosphate <=> 2-Methyl-1-hydroxybutyl-ThPP + CO2 (R07603, EC 1.2.4.4). Catalysed by 2-oxoisovalerate dehydrogenase E1 component subunit alpha: CC77DRAFT_1050204; 2-oxoisovalerate dehydrogenase E1 component subunit beta: CC77DRAFT_1053887.
- Enzyme N6-(lipoyl)lysine + 2-Methyl-1-hydroxybutyl-ThPP => [Dihydrolipoyllysine-residue (2-methylpropanoyl)transferase] S-(2-methylbutanoyl)dihydrolipoyllysine + Thiamin diphosphate. 2-Methyl-1-hydroxybutyl-ThPP + Enzyme N6-(lipoyl)lysine <=> [Dihydrolipoyllysine-residue (2-methylpropanoyl)transferase] S-(2-methylbutanoyl)dihydrolipoyllysine + Thiamin diphosphate (R07604, EC 1.2.4.4). Catalysed by 2-oxoisovalerate dehydrogenase E1 component subunit alpha: CC77DRAFT_1050204; 2-oxoisovalerate dehydrogenase E1 component subunit beta: CC77DRAFT_1053887.
- [Dihydrolipoyllysine-residue (2-methylpropanoyl)transferase] S-(2-methylbutanoyl)dihydrolipoyllysine => (S)-2-Methylbutanoyl-CoA + Enzyme N6-(dihydrolipoyl)lysine. (S)-2-Methylbutanoyl-CoA + Enzyme N6-(dihydrolipoyl)lysine <=> CoA + [Dihydrolipoyllysine-residue (2-methylpropanoyl)transferase] S-(2-methylbutanoyl)dihydrolipoyllysine (R03174, EC 2.3.1.168). Catalysed by 2-oxoisovalerate dehydrogenase E2 component (dihydrolipoyl transacylase): CC77DRAFT_932219.
- (S)-2-Methylbutanoyl-CoA => 2-Methylbut-2-enoyl-CoA. (S)-2-Methylbutanoyl-CoA + Acceptor <=> 2-Methylbut-2-enoyl-CoA + Reduced acceptor (R03172, EC 1.3.8.5, 1.3.8.7). Catalysed by acyl-CoA dehydrogenase: CC77DRAFT_1097638, CC77DRAFT_948166, CC77DRAFT_991076; short-chain 2-methylacyl-CoA dehydrogenase: CC77DRAFT_1053649.
- 2-Methylbut-2-enoyl-CoA => (2S,3S)-3-Hydroxy-2-methylbutanoyl-CoA. (2S,3S)-3-Hydroxy-2-methylbutanoyl-CoA <=> 2-Methylbut-2-enoyl-CoA + H2O (R04204, EC 4.2.1.17). Catalysed by enoyl-CoA hydratase: CC77DRAFT_1034282.
- 2-Methylacetoacetyl-CoA => Propanoyl-CoA + Acetyl-CoA. Propanoyl-CoA + Acetyl-CoA <=> CoA + 2-Methylacetoacetyl-CoA (R00927, EC 2.3.1.16). Catalysed by acetyl-CoA acyltransferase 1: CC77DRAFT_1021580.
- Acetyl-CoA <=> Acetoacetyl-CoA. 2 Acetyl-CoA <=> CoA + Acetoacetyl-CoA (R00238, EC 2.3.1.16, 2.3.1.9). Catalysed by acetyl-CoA C-acetyltransferase: CC77DRAFT_1061268, CC77DRAFT_807065; acetyl-CoA acyltransferase 1: CC77DRAFT_1021580.
- Acetyl-CoA + Acetoacetyl-CoA => (S)-3-Hydroxy-3-methylglutaryl-CoA. (S)-3-Hydroxy-3-methylglutaryl-CoA + CoA <=> Acetyl-CoA + H2O + Acetoacetyl-CoA (R01978, EC 2.3.3.10). Catalysed by hydroxymethylglutaryl-CoA synthase: CC77DRAFT_1017717.
- [Dihydrolipoyllysine-residue (2-methylpropanoyl)transferase] S-(2-methylpropanoyl)dihydrolipoyllysine => 2-Methylpropanoyl-CoA + Enzyme N6-(dihydrolipoyl)lysine. 2-Methylpropanoyl-CoA + Enzyme N6-(dihydrolipoyl)lysine <=> CoA + [Dihydrolipoyllysine-residue (2-methylpropanoyl)transferase] S-(2-methylpropanoyl)dihydrolipoyllysine (R02662, EC 2.3.1.168). Catalysed by 2-oxoisovalerate dehydrogenase E2 component (dihydrolipoyl transacylase): CC77DRAFT_932219.
- 2-Methylpropanoyl-CoA => 2-Methylprop-2-enoyl-CoA. 2-Methylpropanoyl-CoA + Acceptor <=> 2-Methylprop-2-enoyl-CoA + Reduced acceptor (R02661, EC 1.3.8.5, 1.3.8.7). Catalysed by acyl-CoA dehydrogenase: CC77DRAFT_1097638, CC77DRAFT_948166, CC77DRAFT_991076; short-chain 2-methylacyl-CoA dehydrogenase: CC77DRAFT_1053649.
- 2-Methylprop-2-enoyl-CoA => (S)-3-Hydroxyisobutyryl-CoA. 2-Methylprop-2-enoyl-CoA + H2O <=> (S)-3-Hydroxyisobutyryl-CoA (R04224, EC 4.2.1.17). Catalysed by enoyl-CoA hydratase: CC77DRAFT_1034282.
- (S)-3-Hydroxyisobutyryl-CoA => (S)-3-Hydroxyisobutyrate. (S)-3-Hydroxyisobutyryl-CoA + H2O <=> CoA + (S)-3-Hydroxyisobutyrate (R05064, EC 3.1.2.4). Catalysed by 3-hydroxyisobutyryl-CoA hydrolase: CC77DRAFT_958271.
- (S)-3-Hydroxyisobutyrate <=> (S)-Methylmalonate semialdehyde. (S)-3-Hydroxyisobutyrate + NAD+ <=> (S)-Methylmalonate semialdehyde + NADH + H+ (R05066, EC 1.1.1.31). Catalysed by 3-hydroxyisobutyrate dehydrogenase: CC77DRAFT_1015157; 3-hydroxyisobutyrate/3-hydroxypropionate dehydrogenase: CC77DRAFT_1020606, CC77DRAFT_1046659, CC77DRAFT_317829, CC77DRAFT_971877.
- (S)-Methylmalonate semialdehyde => Methylmalonate. (S)-Methylmalonate semialdehyde + NAD+ + H2O <=> Methylmalonate + NADH + H+ (R03869, EC 1.2.1.3). Catalysed by aldehyde dehydrogenase (NAD+): CC77DRAFT_1019268, CC77DRAFT_1057494, CC77DRAFT_1069422, CC77DRAFT_962176, CC77DRAFT_969684, CC77DRAFT_976923.
- Methylmalonate => (R)-Methylmalonyl-CoA. Methylmalonate + CoA + ATP <=> (R)-Methylmalonyl-CoA + AMP + Diphosphate (R03383, EC 6.2.1.-). Catalysed by malonyl-CoA/methylmalonyl-CoA synthetase: CC77DRAFT_1004645, CC77DRAFT_1015556, CC77DRAFT_1066775.
- 3-Methylcrotonyl-CoA <=> 3-Hydroxyisovaleryl-CoA. 3-Hydroxyisovaleryl-CoA <=> 3-Methylcrotonyl-CoA + H2O (R04137, EC 4.2.1.17). Catalysed by enoyl-CoA hydratase: CC77DRAFT_1034282.
- Acetoacetate <=> Acetoacetyl-CoA. Succinyl-CoA + Acetoacetate <=> Succinate + Acetoacetyl-CoA (R00410, EC 2.8.3.5). Catalysed by 3-oxoacid CoA-transferase: CC77DRAFT_1034443, CC77DRAFT_370517.
- Acetoacetate => Acetoacetyl-CoA. ATP + Acetoacetate + CoA <=> AMP + Diphosphate + Acetoacetyl-CoA (R01357, EC 6.2.1.16). Catalysed by acetoacetyl-CoA synthetase: CC77DRAFT_699440.
- L-Valine <=> 3-Methyl-2-oxobutanoic acid. L-Valine + 2-Oxoglutarate <=> 3-Methyl-2-oxobutanoic acid + L-Glutamate (R01214, EC 2.6.1.42). Catalysed by branched-chain amino acid aminotransferase: CC77DRAFT_1015420, CC77DRAFT_1019197, CC77DRAFT_1020056, CC77DRAFT_222929.
- 2-Methyl-3-oxopropanoate => Propanoyl-CoA. 2-Methyl-3-oxopropanoate + CoA + NAD+ <=> Propanoyl-CoA + CO2 + NADH + H+ (R00922, EC 1.2.1.27). Catalysed by malonate-semialdehyde dehydrogenase (acetylating) / methylmalonate-semialdehyde dehydrogenase: CC77DRAFT_945436.
- L-Isoleucine => (S)-3-Methyl-2-oxopentanoic acid. L-Isoleucine + H2O + Oxygen <=> (S)-3-Methyl-2-oxopentanoic acid + Ammonia + Hydrogen peroxide (R02197, EC 1.4.3.2). Catalysed by L-amino-acid oxidase: CC77DRAFT_1022276.
- L-Isoleucine <=> (S)-3-Methyl-2-oxopentanoic acid. L-Isoleucine + 2-Oxoglutarate <=> (S)-3-Methyl-2-oxopentanoic acid + L-Glutamate (R02199, EC 2.6.1.42). Catalysed by branched-chain amino acid aminotransferase: CC77DRAFT_1015420, CC77DRAFT_1019197, CC77DRAFT_1020056, CC77DRAFT_222929.
- L-3-Aminoisobutanoate <=> (S)-Methylmalonate semialdehyde. L-3-Aminoisobutanoate + 2-Oxoglutarate <=> (S)-Methylmalonate semialdehyde + L-Glutamate (R04188, EC 2.6.1.22). Catalysed by 4-aminobutyrate aminotransferase / (S)-3-amino-2-methylpropionate transaminase: CC77DRAFT_269013.

Other genes on the map
- CC77DRAFT_1024093: 3-ketoacyl-CoA thiolase
- CC77DRAFT_1024610: 3-ketoacyl-CoA thiolase
- CC77DRAFT_997930: 3-ketoacyl-CoA thiolase
- CC77DRAFT_1010379: succinyl-CoA:3-ketoacid-coenzyme
- CC77DRAFT_931441: acetyl-coenzyme
